Organism: Punica granatum
Source: MapMan bin assignment (PLAZA 5.0)

Component SPT16 (1):
PGR042G3655

Component SSRP (1):
PGR142G0788

MapMan bin: Chromatin organisation > histone chaperone activities > FACT histone chaperone complex
Identifier: 12.2.2
Parent bin: Chromatin organisation > histone chaperone activities
Child terms with annotated genes: Chromatin organisation > histone chaperone activities > FACT histone chaperone complex > component SPT16 (1); Chromatin organisation > histone chaperone activities > FACT histone chaperone complex > component SSRP (1)
